Glycine biosynthesis in Bacillus mesophilum

Class: Amino-acid biosynthesis. Proteins placed by automatic annotation (unreviewed entries).

Sub-pathway: glycine from L-serine
Step 1 of 1: glycine hydroxymethyltransferase (EC 2.1.2.1). Genes: glyA (F7732_10445, A0A7V7RL66)
  (6R)-5,10-methylene-5,6,7,8-tetrahydrofolate + glycine + H2O = (6S)-5,6,7,8-tetrahydrofolate + L-serine [RHEA:15481]
